AMP biosynthesis via salvage pathway in Pontiella sulfatireligans

Class: Purine metabolism. Proteins placed by automatic annotation (unreviewed entries).

Sub-pathway: AMP from ADP
Step 1 of 1: adenylate kinase (EC 2.7.4.3). Genes: adk (SCARR_02595, A0A6C2UJX1)
  AMP + ATP = 2 ADP [RHEA:12973]

Sub-pathway: AMP from adenine
Step 1 of 1: adenine phosphoribosyltransferase (EC 2.4.2.7). Genes: apt_2 (SCARR_02709, A0A6C2UMV9)
  AMP + diphosphate = 5-phospho-alpha-D-ribose 1-diphosphate + adenine [RHEA:16609]
